Organism: Brassica rapa
Source: PlantRegMap

Genes with the motif in their promoter (1205):
LOC103827526, LOC103827555, LOC103827592, LOC103827600, LOC103827612, LOC103827626, LOC103827642, LOC103827648, LOC103827653, LOC103827732, LOC103827861, LOC103827885, LOC103827891, LOC103827924, LOC103827954, LOC103828006, LOC103828025, LOC103828051, LOC103828075, LOC103828169, LOC103828194, LOC103828266, LOC103828276, LOC103828312, LOC103828346,
LOC103828434, LOC103828516, LOC103828538, LOC103828547, LOC103828556, LOC103828558, LOC103828577, LOC103828592, LOC103828805, LOC103828821, LOC103828862, LOC103828873, LOC103828901, LOC103828955, LOC103828961, LOC103828962, LOC103829075, LOC103829081, LOC103829098, LOC103829116, LOC103829125, LOC103829159, LOC103829164, LOC103829223, LOC103829246,
LOC103829283, LOC103829334, LOC103829378, LOC103829399, LOC103829454, LOC103829527, LOC103829642, LOC103829650, LOC103829668, LOC103829718, LOC103829828, LOC103829829, LOC103829890, LOC103829926, LOC103829933, LOC103829989, LOC103830015, LOC103830032, LOC103830093, LOC103830119, LOC103830124, LOC103830193, LOC103830251, LOC103830281, LOC103830322,
LOC103830344, LOC103830372, LOC103830395, LOC103830397, LOC103830399, LOC103830458, LOC103830464, LOC103830488, LOC103830639, LOC103830654, LOC103830659, LOC103830713, LOC103831045, LOC103831046, LOC103831053, LOC103831113, LOC103831150, LOC103831220, LOC103831302, LOC103831396, LOC103831468, LOC103831542, LOC103831544, LOC103831575, LOC103831630,
LOC103831677, LOC103831682, LOC103831683, LOC103831694, LOC103831725, LOC103831800, LOC103831878, LOC103831918, LOC103832002, LOC103832065, LOC103832101, LOC103832104, LOC103832171, LOC103832215, LOC103832254, LOC103832330, LOC103832339, LOC103832342, LOC103832352, LOC103832353, LOC103832377, LOC103832457, LOC103832474, LOC103832511, LOC103832563,
LOC103832579, LOC103832591, LOC103832595, LOC103832610, LOC103832611, LOC103832639, LOC103832713, LOC103832736, LOC103832789, LOC103832835, LOC103832873, LOC103832953, LOC103833073, LOC103833082, LOC103833190, LOC103833229, LOC103833280, LOC103833282, LOC103833420, LOC103833429, LOC103833497, LOC103833574, LOC103833664, LOC103833700, LOC103833731,
LOC103833739, LOC103833745, LOC103833808, LOC103833812, LOC103833823, LOC103833851, LOC103833878, LOC103833936, LOC103833973, LOC103833982, LOC103833989, LOC103834020, LOC103834039, LOC103834105, LOC103834135, LOC103834142, LOC103834183, LOC103834203, LOC103834227, LOC103834240, LOC103834247, LOC103834336, LOC103834366, LOC103834426, LOC103834445,
LOC103834493, LOC103834543, LOC103834585, LOC103834634, LOC103834647, LOC103834650, LOC103834680, LOC103834701, LOC103834875, LOC103834918, LOC103834992, LOC103835054, LOC103835057, LOC103835081, LOC103835132, LOC103835177, LOC103835208, LOC103835209, LOC103835242, LOC103835303, LOC103835311, LOC103835351, LOC103835366, LOC103835371, LOC103835398,
LOC103835468, LOC103835471, LOC103835474, LOC103835476, LOC103835501, LOC103835508, LOC103835526, LOC103835593, LOC103835638, LOC103835739, LOC103835740, LOC103835917, LOC103835952, LOC103836036, LOC103836037, LOC103836260, LOC103836400, LOC103836401, LOC103836439, LOC103836454, LOC103836455, LOC103836494, LOC103836574, LOC103836600, LOC103836638,
LOC103836656, LOC103836739, LOC103836841, LOC103836878, LOC103836881, LOC103836897, LOC103836946, LOC103836952, LOC103836979, LOC103836981, LOC103837013, LOC103837016, LOC103837031, LOC103837106, LOC103837142, LOC103837172, LOC103837187, LOC103837216, LOC103837265, LOC103837268, LOC103837320, LOC103837321, LOC103837391, LOC103837405, LOC103837425,
LOC103837488, LOC103837511, LOC103837571, LOC103837581, LOC103837585, LOC103837667, LOC103837669, LOC103837679, LOC103837738, LOC103837787, LOC103837895, LOC103837972, LOC103838115, LOC103838116, LOC103838144, LOC103838155, LOC103838183, LOC103838200, LOC103838204, LOC103838220, LOC103838221, LOC103838223, LOC103838240, LOC103838262, LOC103838265,
LOC103838272, LOC103838273, LOC103838290, LOC103838300, LOC103838351, LOC103838394, LOC103838465, LOC103838494, LOC103838568, LOC103838606, LOC103838652, LOC103838676, LOC103838712, LOC103838742, LOC103838772, LOC103838831, LOC103838874, LOC103838896, LOC103838930, LOC103839090, LOC103839096, LOC103839113, LOC103839199, LOC103839241, LOC103839280,
LOC103839296, LOC103839307, LOC103839400, LOC103839478, LOC103839511, LOC103839512, LOC103839622, LOC103839661, LOC103839709, LOC103839711, LOC103839718, LOC103839723, LOC103839752, LOC103839781, LOC103839807, LOC103839813, LOC103839837, LOC103839839, LOC103839971, LOC103839986, LOC103840067, LOC103840106, LOC103840238, LOC103840371, LOC103840372,
LOC103840406, LOC103840431, LOC103840453, LOC103840480, LOC103840482, LOC103840571, LOC103840670, LOC103840675, LOC103840691, LOC103840702, LOC103840704, LOC103840715, LOC103840729, LOC103840737, LOC103840819, LOC103840922, LOC103840970, LOC103840971, LOC103841026, LOC103841059, LOC103841109, LOC103841119, LOC103841160, LOC103841161, LOC103841283,
LOC103841286, LOC103841396, LOC103841472, LOC103841641, LOC103841652, LOC103841670, LOC103841801, LOC103841818, LOC103841916, LOC103842045, LOC103842065, LOC103842112, LOC103842126, LOC103842148, LOC103842151, LOC103842210, LOC103842248, LOC103842257, LOC103842304, LOC103842355, LOC103842374, LOC103842429, LOC103842470, LOC103842494, LOC103842508,
LOC103842525, LOC103842537, LOC103842541, LOC103842684, LOC103842686, LOC103842689, LOC103842785, LOC103842798, LOC103842799, LOC103842850, LOC103842865, LOC103842879, LOC103842934, LOC103843027, LOC103843115, LOC103843121, LOC103843180, LOC103843205, LOC103843410, LOC103843500, LOC103843518, LOC103843612, LOC103843613, LOC103843647, LOC103843649,
LOC103843672, LOC103843674, LOC103843684, LOC103843729, LOC103843779, LOC103843815, LOC103843816, LOC103843850, LOC103843909, LOC103843918, LOC103843972, LOC103843974, LOC103844096, LOC103844138, LOC103844164, LOC103844224, LOC103844270, LOC103844301, LOC103844304, LOC103844309, LOC103844310, LOC103844350, LOC103844357, LOC103844400, LOC103844401,
LOC103844442, LOC103844555, LOC103844558, LOC103844565, LOC103844582, LOC103844585, LOC103844603, LOC103844604, LOC103844605, LOC103844632, LOC103844644, LOC103844690, LOC103844706, LOC103844779, LOC103844780, LOC103844789, LOC103844868, LOC103844932, LOC103844946, LOC103845041, LOC103845042, LOC103845165, LOC103845218, LOC103845221, LOC103845247,
LOC103845248, LOC103845310, LOC103845420, LOC103845444, LOC103845543, LOC103845559, LOC103845618, LOC103845619, LOC103845623, LOC103845699, LOC103845707, LOC103845746, LOC103845753, LOC103845801, LOC103845810, LOC103845833, LOC103845836, LOC103845888, LOC103845893, LOC103845911, LOC103845936, LOC103845981, LOC103846012, LOC103846013, LOC103846072,
LOC103846109, LOC103846192, LOC103846234, LOC103846293, LOC103846310, LOC103846340, LOC103846341, LOC103846485, LOC103846511, LOC103846584, LOC103846587, LOC103846609, LOC103846610, LOC103846694, LOC103846701, LOC103846734, LOC103846735, LOC103846760, LOC103846822, LOC103846843, LOC103846846, LOC103846891, LOC103846892, LOC103846916, LOC103846936,
LOC103846987, LOC103847027, LOC103847028, LOC103847030, LOC103847073, LOC103847074, LOC103847113, LOC103847138, LOC103847166, LOC103847167, LOC103847225, LOC103847286, LOC103847508, LOC103847515, LOC103847521, LOC103847524, LOC103847555, LOC103847581, LOC103847647, LOC103847662, LOC103847670, LOC103847671, LOC103847720, LOC103847837, LOC103847841,
LOC103847869, LOC103847885, LOC103847908, LOC103847967, LOC103848011, LOC103848046, LOC103848074, LOC103848108, LOC103848207, LOC103848234, LOC103848245, LOC103848271, LOC103848423, LOC103848439, LOC103848454, LOC103848481, LOC103848500, LOC103848501, LOC103848523, LOC103848582, LOC103848644, LOC103848662, LOC103848773, LOC103848774, LOC103848779,
LOC103848816, LOC103848824, LOC103848847, LOC103848868, LOC103848884, LOC103848893, LOC103848933, LOC103848973, LOC103849040, LOC103849071, LOC103849086, LOC103849145, LOC103849151, LOC103849153, LOC103849243, LOC103849253, LOC103849269, LOC103849282, LOC103849408, LOC103849417, LOC103849429, LOC103849509, LOC103849551, LOC103849554, LOC103849696,
LOC103849714, LOC103849785, LOC103849793, LOC103849810, LOC103849829, LOC103849841, LOC103849945, LOC103850074, LOC103850103, LOC103850111, LOC103850162, LOC103850165, LOC103850311, LOC103850334, LOC103850343, LOC103850401, LOC103850450, LOC103850482, LOC103850572, LOC103850573, LOC103850575, LOC103850583, LOC103850620, LOC103850716, LOC103850742,
LOC103850770, LOC103850821, LOC103850839, LOC103850857, LOC103850945, LOC103851025, LOC103851079, LOC103851183, LOC103851210, LOC103851216, LOC103851319, LOC103851346, LOC103851450, LOC103851522, LOC103851707, LOC103851721, LOC103851724, LOC103851725, LOC103851777, LOC103851782, LOC103851799, LOC103851824, LOC103851843, LOC103852049, LOC103852146,
LOC103852164, LOC103852240, LOC103852252, LOC103852278, LOC103852295, LOC103852543, LOC103852551, LOC103852643, LOC103852694, LOC103852786, LOC103852787, LOC103852836, LOC103852970, LOC103853005, LOC103853012, LOC103853031, LOC103853035, LOC103853072, LOC103853091, LOC103853137, LOC103853240, LOC103853336, LOC103853514, LOC103853604, LOC103853611,
LOC103853871, LOC103853877, LOC103853927, LOC103853973, LOC103854078, LOC103854083, LOC103854094, LOC103854096, LOC103854098, LOC103854143, LOC103854216, LOC103854273, LOC103854355, LOC103854356, LOC103854426, LOC103854427, LOC103854547, LOC103854570, LOC103854661, LOC103854751, LOC103854821, LOC103854822, LOC103854862, LOC103854863, LOC103854896,
LOC103854942, LOC103855014, LOC103855031, LOC103855034, LOC103855090, LOC103855122, LOC103855128, LOC103855136, LOC103855151, LOC103855154, LOC103855172, LOC103855195, LOC103855196, LOC103855197, LOC103855367, LOC103855404, LOC103855407, LOC103855408, LOC103855435, LOC103855455, LOC103855458, LOC103855478, LOC103855542, LOC103855544, LOC103855617,
LOC103855618, LOC103855624, LOC103855637, LOC103855684, LOC103855791, LOC103855793, LOC103855815, LOC103855845, LOC103855867, LOC103855874, LOC103855911, LOC103855929, LOC103855939, LOC103855991, LOC103856003, LOC103856051, LOC103856080, LOC103856229, LOC103856249, LOC103856291, LOC103856351, LOC103856359, LOC103856381, LOC103856446, LOC103856461,
LOC103856545, LOC103856575, LOC103856595, LOC103856636, LOC103856694, LOC103856712, LOC103856717, LOC103856752, LOC103856753, LOC103856858, LOC103856943, LOC103856991, LOC103857059, LOC103857077, LOC103857162, LOC103857221, LOC103857258, LOC103857280, LOC103857367, LOC103857379, LOC103857402, LOC103857406, LOC103857505, LOC103857535, LOC103857554,
LOC103857555, LOC103857685, LOC103857686, LOC103857739, LOC103857754, LOC103857775, LOC103857803, LOC103857823, LOC103857870, LOC103858002, LOC103858052, LOC103858108, LOC103858123, LOC103858146, LOC103858267, LOC103858326, LOC103858371, LOC103858419, LOC103858464, LOC103858470, LOC103858504, LOC103858594, LOC103858675, LOC103858760, LOC103858785,
LOC103858792, LOC103858794, LOC103858797, LOC103858828, LOC103858979, LOC103859028, LOC103859058, LOC103859060, LOC103859089, LOC103859118, LOC103859129, LOC103859138, LOC103859205, LOC103859235, LOC103859277, LOC103859335, LOC103859363, LOC103859371, LOC103859388, LOC103859410, LOC103859443, LOC103859512, LOC103859539, LOC103859543, LOC103859547,
LOC103859596, LOC103859682, LOC103859683, LOC103859706, LOC103859718, LOC103859725, LOC103859765, LOC103859802, LOC103859808, LOC103859914, LOC103860047, LOC103860058, LOC103860065, LOC103860084, LOC103860142, LOC103860158, LOC103860244, LOC103860312, LOC103860331, LOC103860334, LOC103860431, LOC103860523, LOC103860533, LOC103860617, LOC103860642,
LOC103860646, LOC103860698, LOC103860705, LOC103860716, LOC103860726, LOC103860764, LOC103860952, LOC103860955, LOC103861051, LOC103861073, LOC103861084, LOC103861112, LOC103861118, LOC103861281, LOC103861376, LOC103861410, LOC103861432, LOC103861465, LOC103861499, LOC103861515, LOC103861591, LOC103861643, LOC103861755, LOC103861803, LOC103861822,
LOC103861823, LOC103862001, LOC103862019, LOC103862049, LOC103862182, LOC103862229, LOC103862240, LOC103862248, LOC103862267, LOC103862273, LOC103862277, LOC103862295, LOC103862326, LOC103862342, LOC103862366, LOC103862382, LOC103862406, LOC103862412, LOC103862425, LOC103862436, LOC103862504, LOC103862582, LOC103862654, LOC103862659, LOC103862748,
LOC103862749, LOC103862879, LOC103862883, LOC103862900, LOC103862904, LOC103862952, LOC103863001, LOC103863020, LOC103863096, LOC103863191, LOC103863193, LOC103863245, LOC103863280, LOC103863288, LOC103863298, LOC103863315, LOC103863340, LOC103863376, LOC103863384, LOC103863414, LOC103863416, LOC103863418, LOC103863507, LOC103863575, LOC103863583,
LOC103863604, LOC103863605, LOC103863654, LOC103863722, LOC103863729, LOC103863731, LOC103863892, LOC103863893, LOC103863993, LOC103863997, LOC103864003, LOC103864005, LOC103864015, LOC103864036, LOC103864046, LOC103864119, LOC103864187, LOC103864247, LOC103864256, LOC103864263, LOC103864265, LOC103864295, LOC103864319, LOC103864408, LOC103864462,
LOC103864464, LOC103864492, LOC103864501, LOC103864665, LOC103864688, LOC103864743, LOC103864854, LOC103864862, LOC103864942, LOC103864997, LOC103865051, LOC103865128, LOC103865135, LOC103865136, LOC103865139, LOC103865210, LOC103865242, LOC103865282, LOC103865283, LOC103865289, LOC103865340, LOC103865381, LOC103865413, LOC103865438, LOC103865452,
LOC103865455, LOC103865484, LOC103865530, LOC103865568, LOC103865593, LOC103865645, LOC103865654, LOC103865658, LOC103865667, LOC103865724, LOC103865783, LOC103865796, LOC103865810, LOC103865941, LOC103865985, LOC103866004, LOC103866102, LOC103866103, LOC103866166, LOC103866186, LOC103866190, LOC103866208, LOC103866282, LOC103866366, LOC103866385,
LOC103866388, LOC103866420, LOC103866504, LOC103866623, LOC103866694, LOC103866700, LOC103866724, LOC103866772, LOC103866774, LOC103866828, LOC103866831, LOC103866892, LOC103866932, LOC103866948, LOC103866950, LOC103866953, LOC103866990, LOC103866995, LOC103867058, LOC103867175, LOC103867215, LOC103867265, LOC103867329, LOC103867334, LOC103867340,
LOC103867407, LOC103867468, LOC103867571, LOC103867589, LOC103867623, LOC103867662, LOC103867674, LOC103867763, LOC103867877, LOC103867899, LOC103867948, LOC103868005, LOC103868012, LOC103868115, LOC103868153, LOC103868205, LOC103868237, LOC103868283, LOC103868378, LOC103868387, LOC103868395, LOC103868442, LOC103868498, LOC103868499, LOC103868560,
LOC103868701, LOC103868719, LOC103868731, LOC103868849, LOC103868963, LOC103869089, LOC103869092, LOC103869123, LOC103869197, LOC103869268, LOC103869281, LOC103869332, LOC103869339, LOC103869400, LOC103869412, LOC103869515, LOC103869578, LOC103869601, LOC103869610, LOC103869612, LOC103869698, LOC103869699, LOC103869740, LOC103869752, LOC103869787,
LOC103869821, LOC103869953, LOC103869980, LOC103870005, LOC103870012, LOC103870064, LOC103870143, LOC103870151, LOC103870195, LOC103870307, LOC103870346, LOC103870355, LOC103870376, LOC103870425, LOC103870427, LOC103870556, LOC103870619, LOC103870642, LOC103870658, LOC103870778, LOC103870806, LOC103870837, LOC103870842, LOC103870843, LOC103870852,
LOC103870895, LOC103870921, LOC103870922, LOC103870946, LOC103870951, LOC103871001, LOC103871046, LOC103871047, LOC103871124, LOC103871200, LOC103871222, LOC103871274, LOC103871341, LOC103871347, LOC103871398, LOC103871435, LOC103871453, LOC103871454, LOC103871465, LOC103871481, LOC103871564, LOC103871615, LOC103871664, LOC103871730, LOC103871797,
LOC103871859, LOC103871898, LOC103871921, LOC103871965, LOC103871986, LOC103872137, LOC103872204, LOC103872314, LOC103872315, LOC103872364, LOC103872366, LOC103872404, LOC103872467, LOC103872580, LOC103872637, LOC103872811, LOC103872817, LOC103872822, LOC103872823, LOC103872877, LOC103872898, LOC103872938, LOC103872970, LOC103873001, LOC103873002,
LOC103873024, LOC103873046, LOC103873091, LOC103873205, LOC103873273, LOC103873281, LOC103873282, LOC103873350, LOC103873463, LOC103873540, LOC103873640, LOC103873685, LOC103873691, LOC103873700, LOC103873726, LOC103873735, LOC103873751, LOC103873774, LOC103873827, LOC103873960, LOC103873961, LOC103873976, LOC103873990, LOC103874143, LOC103874147,
LOC103874176, LOC103874210, LOC103874283, LOC103874297, LOC103874316, LOC103874328, LOC103874332, LOC103874369, LOC103874392, LOC103874444, LOC103874445, LOC103874523, LOC103874525, LOC103874539, LOC103874540, LOC103874559, LOC103874597, LOC103874728, LOC103874739, LOC103874745, LOC103874756, LOC103874819, LOC103874871, LOC103874874, LOC103874893,
LOC103874982, LOC103875011, LOC103875014, LOC103875034, LOC103875054, LOC103875075, LOC103875117, LOC103875163, LOC103875197, LOC103875220, LOC103875230, LOC103875231, LOC103875346, LOC103875370, LOC103875379, LOC103875416, LOC103875443, TRNAC-GCA, TRNAE-UUC, TRNAH-GUG, TRNAI-AAU, TRNAK-UUU, TRNAL-CAG, TRNAL-UAG, TRNAM-CAU,
TRNAR-CCU, TRNAS-CGA, TRNAT-AGU, TRNAV-UAC, TRNAW-CCA

Regulon: LOC103867110 targets
